Spermidine biosynthesis in Pseudoxanthomonas wuyuanensis

Class: Amine and polyamine biosynthesis. Proteins placed by automatic annotation (unreviewed entries).

Sub-pathway: spermidine from putrescine
Step 1 of 1: spermidine synthase (EC 2.5.1.16). Genes: speE (SAMN06296416_105128, A0A286D875)
  S-adenosyl 3-(methylsulfanyl)propylamine + putrescine = S-methyl-5'-thioadenosine + spermidine + H(+) [RHEA:12721]
